Tricarboxylic acid cycle in Lentibacillus halodurans

Class: Carbohydrate metabolism. Proteins placed by automatic annotation (unreviewed entries).

Sub-pathway: (S)-malate from fumarate
Step 1 of 1: fumarate hydratase (EC 4.2.1.2). Genes: fumC (SAMN04488072_10248, A0A1I0VXJ7)
  (S)-malate = fumarate + H2O [RHEA:12460]

Sub-pathway: oxaloacetate from (S)-malate (quinone route)
Step 1 of 1: malate dehydrogenase (quinone) (EC 1.1.5.4). Genes: mqo (SAMN04488072_10426, A0A1I0WZQ7)
  (S)-malate + a quinone = a quinol + oxaloacetate [RHEA:46012]

Sub-pathway: isocitrate from oxaloacetate
Step 1 of 2: citrate synthase (unknown stereospecificity) (EC 2.3.3.16); citrate (Si)-synthase (EC 2.3.3.1). Genes: SAMN04488072_101382 (A0A1I0VG44), SAMN04488072_105227 (A0A1I0XP68), SAMN04488072_11182 (A0A1I0ZHE4)
  oxaloacetate + acetyl-CoA + H2O = citrate + CoA + H(+) [RHEA:16845]
Step 2 of 2: aconitate hydratase (EC 4.2.1.3). Genes: SAMN04488072_101410 (A0A1I0VGQ7), SAMN04488072_106142 (A0A1I0Y055), SAMN04488072_1273 (A0A1I1AST6)
  citrate = D-threo-isocitrate [RHEA:10336]

Sub-pathway: succinate from succinyl-CoA (ligase route)
Step 1 of 1: succinate--CoA ligase (ADP-forming) (EC 6.2.1.5); succinate--CoA ligase (GDP-forming) (EC 6.2.1.4). Genes: sucC (SAMN04488072_109175, A0A1I0Z4V7), sucD (SAMN04488072_109176, A0A1I0Z891)
  succinate + ATP + CoA = succinyl-CoA + ADP + phosphate [RHEA:17661]
  GTP + succinate + CoA = succinyl-CoA + GDP + phosphate [RHEA:22120]
